Chorismate biosynthesis in Dokdonella koreensis DS-123

Class: Metabolic intermediate biosynthesis. Proteins placed by automatic annotation (unreviewed entries).

Sub-pathway: chorismate from D-erythrose 4-phosphate and phosphoenolpyruvate
Step 2 of 7: 3-dehydroquinate synthase (EC 4.2.3.4). Genes: aroB (I596_566, A0A167GIS1)
  7-phospho-2-dehydro-3-deoxy-D-arabino-heptonate = 3-dehydroquinate + phosphate [RHEA:21968]
Step 3 of 7: 3-dehydroquinate dehydratase (EC 4.2.1.10). Genes: aroQ (I596_400, A0A167GDB3)
  3-dehydroquinate = 3-dehydroshikimate + H2O [RHEA:21096]
Step 4 of 7: shikimate dehydrogenase (NADP(+)) (EC 1.1.1.25). Genes: aroE (I596_3419, A0A160DXG1)
  shikimate + NADP(+) = 3-dehydroshikimate + NADPH + H(+) [RHEA:17737]
Step 5 of 7: shikimate kinase (EC 2.7.1.71). Genes: aroK (I596_567, A0A167GIT5)
  shikimate + ATP = 3-phosphoshikimate + ADP + H(+) [RHEA:13121]
Step 6 of 7: 3-phosphoshikimate 1-carboxyvinyltransferase (EC 2.5.1.19). Genes: aroA (I596_1705, A0A160DTM9)
  3-phosphoshikimate + phosphoenolpyruvate = 5-O-(1-carboxyvinyl)-3-phosphoshikimate + phosphate [RHEA:21256]
Step 7 of 7: chorismate synthase (EC 4.2.3.5). Genes: aroC (I596_1671, A0A160DTJ6)
  5-O-(1-carboxyvinyl)-3-phosphoshikimate = chorismate + phosphate [RHEA:21020]
